Pathway: Citrate cycle (TCA cycle) - Chryseobacterium cucumeris
KEGG pathway ccuc00020
Organism: Chryseobacterium cucumeris (Prokaryotes > Bacteria > Bacteroidota > Chryseobacterium)
Genes are placed on KEGG's reference pathway by orthology. The organism may not use every step.
Only part of this genome's gene assignments is listed here.
Class: Metabolism > Carbohydrate metabolism

## Citrate cycle, second carbon oxidation, 2-oxoglutarate => oxaloacetate (module M00011, complete in this genome)
1) 2-Oxoglutarate + Enzyme N6-(lipoyl)lysine => [Dihydrolipoyllysine-residue succinyltransferase] S-succinyldihydrolipoyllysine. Reaction R00621 then R03316 or R01700.
2) [Dihydrolipoyllysine-residue succinyltransferase] S-succinyldihydrolipoyllysine <=> Succinyl-CoA + Enzyme N6-(dihydrolipoyl)lysine. Succinyl-CoA + Enzyme N6-(dihydrolipoyl)lysine <=> CoA + [Dihydrolipoyllysine-residue succinyltransferase] S-succinyldihydrolipoyllysine (R02570, EC 2.3.1.61). Catalysed by 2-oxoglutarate dehydrogenase E2 component (dihydrolipoamide succinyltransferase): odhB (JNG87_20410).
3) Enzyme N6-(dihydrolipoyl)lysine <=> Enzyme N6-(lipoyl)lysine. Enzyme N6-(dihydrolipoyl)lysine + NAD+ <=> Enzyme N6-(lipoyl)lysine + NADH + H+ (R07618, EC 1.8.1.4). Catalysed by dihydrolipoyl dehydrogenase: lpdA (JNG87_10265), lpdA (JNG87_12995), lpdA (JNG87_15155).
4) Succinyl-CoA <=> Succinate. ATP + Succinate + CoA <=> ADP + Orthophosphate + Succinyl-CoA (R00405, EC 6.2.1.5). Catalysed by succinyl-CoA synthetase alpha subunit: sucD (JNG87_00115); succinyl-CoA synthetase beta subunit: sucC (JNG87_01500).
5) Succinate <=> Fumarate. Quinone + Succinate <=> Hydroquinone + Fumarate (R02164, EC 1.3.5.1). Catalysed by succinate dehydrogenase flavoprotein subunit: JNG87_02405; succinate dehydrogenase cytochrome b subunit: JNG87_13265.
6) Fumarate <=> (S)-Malate. (S)-Malate <=> Fumarate + H2O (R01082, EC 4.2.1.2). Catalysed by fumarate hydratase, class I: JNG87_17835; fumarate hydratase, class II: fumC (JNG87_17840).
7) (S)-Malate => Oxaloacetate. (S)-Malate + Quinone <=> Oxaloacetate + Hydroquinone (R00361, EC 1.1.5.4). Catalysed by malate dehydrogenase (quinone): mqo (JNG87_08945).

## Citrate cycle, first carbon oxidation, oxaloacetate => 2-oxoglutarate (module M00010, complete in this genome)
1) Oxaloacetate + Acetyl-CoA <=> Citrate. Reaction R00351.
2) Citrate <=> Isocitrate. Reaction R01325 then R01900 or R01324.
3) Isocitrate => 2-Oxoglutarate. Isocitrate + NADP+ <=> Oxalosuccinate + NADPH + H+ (R01899, EC 1.1.1.42). Catalysed by isocitrate dehydrogenase: JNG87_11575. Then: Oxalosuccinate <=> 2-Oxoglutarate + CO2 (R00268, EC 1.1.1.42). Catalysed by isocitrate dehydrogenase: JNG87_11575. Alternatively: Isocitrate + NADP+ <=> 2-Oxoglutarate + CO2 + NADPH + H+ (R00267, EC 1.1.1.42). Catalysed by isocitrate dehydrogenase: JNG87_11575.

## Further reactions
* Pyruvate + Thiamin diphosphate => 2-(alpha-Hydroxyethyl)thiamine diphosphate. Pyruvate + Thiamin diphosphate <=> 2-(alpha-Hydroxyethyl)thiamine diphosphate + CO2 (R00014, EC 1.2.4.1). Catalysed by pyruvate dehydrogenase E1 component subunit alpha: pdhA (JNG87_06465).
* 2-(alpha-Hydroxyethyl)thiamine diphosphate + Enzyme N6-(lipoyl)lysine <=> [Dihydrolipoyllysine-residue acetyltransferase] S-acetyldihydrolipoyllysine + Thiamin diphosphate (R03270, EC 1.2.4.1). Catalysed by pyruvate dehydrogenase E1 component subunit alpha: pdhA.
* Oxaloacetate => Phosphoenolpyruvate. ATP + Oxaloacetate <=> ADP + Phosphoenolpyruvate + CO2 (R00341, EC 4.1.1.49). Catalysed by phosphoenolpyruvate carboxykinase (ATP): pckA (JNG87_03150).

## Modules complete in this genome
* Citrate cycle, first carbon oxidation, oxaloacetate => 2-oxoglutarate (M00010)
* Citrate cycle, second carbon oxidation, 2-oxoglutarate => oxaloacetate (M00011)
* Gluconeogenesis, oxaloacetate => fructose-6P (M00003)
